Pathway: Nitrogen metabolism - Arthrobacter oryzae
KEGG pathway aod00910
Organism: Arthrobacter oryzae (Prokaryotes > Bacteria > Actinomycetota > Arthrobacter)
Genes are placed on KEGG's reference pathway by orthology. The organism may not use every step.
Class: Metabolism > Energy metabolism

The biological process of the nitrogen cycle is a complex interplay among different microorganisms catalyzing different reactions, where nitrogen is found in various oxidation states ranging from +5 in nitrate to -3 in ammonia. The core nitrogen cycle involves four reduction pathways and two oxidation pathways. Nitrogen fixation is the process of reducing atmospheric molecular nitrogen to ammonia, a biologically useful reduced form incorporated into amino acids and other vital compounds. The ability of fixing atmospheric nitrogen by the nitrogenase enzyme complex is present in restricted prokaryotes (diazotrophs). The other reduction pathways are assimilatory nitrate reduction and dissimilatory nitrate reduction both for conversion to ammonia, and denitrification. Denitrification is a respiration in which nitrate or nitrite is reduced as a terminal electron acceptor under low oxygen or anoxic conditions, producing gaseous nitrogen compounds (N2, NO and N2O) to the atmosphere. The two oxidation pathways are nitrification and anaerobic ammonium oxidation (anammox). Nitrification is the oxidation of ammonia (NH3) with oxygen into nitrite followed by the oxidation of nitrite into nitrate. The first step is performed by ammonia-oxidizing microorganisms (e.g., Nitrosomonas and Nitrosococcus) and the second step by nitrite-oxidizing microorganisms (e.g., Nitrobacter). Anammox is a biochemical process of oxidizing ammonium (NH4+) into dinitrogen gas (N2) using nitrite as an electron acceptor. It occurs in the anammoxosome, a membrane bound compartment inside the cytoplasm, of anammox bacteria (e.g., Planctomycetes).

Assimilatory nitrate reduction, nitrate => ammonia (module M00531, complete in this genome):
1. Nitrate <=> Nitrite. Nitrite + Acceptor + H2O <=> Nitrate + Reduced acceptor (R00798, EC 1.7.99.-). Catalysed by assimilatory nitrate reductase electron transfer subunit: Q8Z05_14175; nitrate reductase / nitrite oxidoreductase, alpha subunit: Q8Z05_09655; nitrate reductase / nitrite oxidoreductase, beta subunit: narH (Q8Z05_09660); assimilatory nitrate reductase catalytic subunit: Q8Z05_14180; nitrate reductase gamma subunit: narI (Q8Z05_09670).
2. Nitrite => Ammonia. Ammonia + 3 NAD+ + 2 H2O <=> Nitrite + 3 NADH + 3 H+ (R00787, EC 1.7.1.15, 1.7.1.4). Catalysed by nitrite reductase (NADH) large subunit: nirB (Q8Z05_14135); nitrite reductase (NADH) small subunit: nirD (Q8Z05_14140); nitrite reductase [NAD(P)H] small subunit: Q8Z05_03335; nitrite reductase [NAD(P)H] large subunit: nirB (Q8Z05_03340). Alternatively: Ammonia + 3 NADP+ + 2 H2O <=> Nitrite + 3 NADPH + 3 H+ (R00789, EC 1.7.1.4). Catalysed by nitrite reductase [NAD(P)H] small subunit: Q8Z05_03335; nitrite reductase [NAD(P)H] large subunit: nirB.

Further reactions:
* Nitrate => Nitrite. Nitrate + Hydroquinone <=> Nitrite + Quinone + H2O (R09497, EC 1.7.5.1). Catalysed by nitrate reductase / nitrite oxidoreductase, alpha subunit: Q8Z05_09655; nitrate reductase / nitrite oxidoreductase, beta subunit: narH; nitrate reductase gamma subunit: narI.
* Ammonia => L-Glutamine. ATP + L-Glutamate + Ammonia <=> ADP + Orthophosphate + L-Glutamine (R00253, EC 6.3.1.2). Catalysed by glutamine synthetase: glnA (Q8Z05_15745), glnA (Q8Z05_15770).
* L-Glutamate <=> Ammonia. L-Glutamate + NAD+ + H2O <=> 2-Oxoglutarate + Ammonia + NADH + H+ (R00243, EC 1.4.1.2). Catalysed by glutamate dehydrogenase: Q8Z05_00340, Q8Z05_08545.
* L-Glutamate <=> Ammonia. L-Glutamate + NADP+ + H2O <=> 2-Oxoglutarate + Ammonia + NADPH + H+ (R00248, EC 1.4.1.13, 1.4.1.4). Catalysed by glutamate dehydrogenase (NADP+): gdhA (Q8Z05_04490); glutamate synthase (NADPH) large chain: gltB (Q8Z05_16260); glutamate synthase (NADPH) small chain: Q8Z05_16265.
* L-Glutamine => L-Glutamate. 2 L-Glutamate + NADP+ <=> L-Glutamine + 2-Oxoglutarate + NADPH + H+ (R00114, EC 1.4.1.13). Catalysed by glutamate synthase (NADPH) large chain: gltB; glutamate synthase (NADPH) small chain: Q8Z05_16265.
* CO2 => HCO3-. HCO3- + H+ <=> CO2 + H2O (R10092, EC 4.2.1.1). Catalysed by carbonic anhydrase: Q8Z05_03620, Q8Z05_13765.
* 2-Nitropropane => Nitrite. Ethylnitronate + Oxygen + Reduced FMN <=> Acetaldehyde + Nitrite + FMN + H2O (R00025, EC 1.13.12.16). Catalysed by nitronate monooxygenase: Q8Z05_01080.

Other genes on the map:
* Q8Z05_14185: MFS transporter [K02575]
* Q8Z05_09675: MFS transporter [K02575]

Modules complete in this genome:
* Assimilatory nitrate reduction, nitrate => ammonia (M00531)
* Dissimilatory nitrate reduction, nitrate => ammonia (M00530)
